Organism: Elaeis guineensis
Source: MapMan bin assignment (PLAZA 5.0)

Genes assigned to this bin (7):
p5.00_sc00009_p0239, p5.00_sc00031_p0043, p5.00_sc00032_p0064, p5.00_sc00049_p0085, p5.00_sc00054_p0023, p5.00_sc00086_p0008, p5.00_sc00128_p0068

MapMan bin: Multi-process regulation > circadian clock system > evening element regulation > transcriptional co-activator (LNK)
Identifier: 27.1.6.1
Parent bin: Multi-process regulation > circadian clock system > evening element regulation
